Organism: Helicobacter macacae MIT 99-5501. Proteins placed by automatic annotation (unreviewed entries).

Sub-pathway: lipid IV(A) from (3R)-3-hydroxytetradecanoyl-[acyl-carrier-protein] and UDP-N-acetyl-alpha-D-glucosamine
Step 1 of 6: acyl-[acyl-carrier-protein]--UDP-N-acetylglucosamine O-acyltransferase (EC 2.3.1.129). Genes: lpxA (HMPREF2086_00054, V8CDB7)
  a (3R)-hydroxyacyl-[ACP] + UDP-N-acetyl-alpha-D-glucosamine = a UDP-3-O-[(3R)-3-hydroxyacyl]-N-acetyl-alpha-D-glucosamine + holo-[ACP] [RHEA:67812]
Step 2 of 6: UDP-3-O-acyl-N-acetylglucosamine deacetylase (EC 3.5.1.108). Genes: lpxC (HMPREF2086_01821, V8C673)
  a UDP-3-O-[(3R)-3-hydroxyacyl]-N-acetyl-alpha-D-glucosamine + H2O = a UDP-3-O-[(3R)-3-hydroxyacyl]-alpha-D-glucosamine + acetate [RHEA:67816]
Step 6 of 6: tetraacyldisaccharide 4'-kinase (EC 2.7.1.130). Genes: lpxK (HMPREF2086_00680, V8C9C2)
  a lipid A disaccharide + ATP = a lipid IVA + ADP + H(+) [RHEA:67840]

Pathway: lipid IV(A) biosynthesis (glycolipid biosynthesis) in Helicobacter macacae MIT 99-5501.
